Organism: Astatotilapia calliptera. Proteins placed by automatic annotation (unreviewed entries).

Sub-pathway: D-glyceraldehyde 3-phosphate and glycerone phosphate from D-glucose
Step 1 of 4: hexokinase (EC 2.7.1.1); glucokinase (EC 2.7.1.2). Genes: ENSACLG00000008330.2 (A0A3P8P5C7), HK1 (A0A3P8PHW6), ENSACLG00000025352.2 (A0A3P8R8F7)
  D-glucose + ATP = D-glucose 6-phosphate + ADP + H(+) [RHEA:17825]
  a D-hexose + ATP = a D-hexose 6-phosphate + ADP + H(+) [RHEA:22740]
Step 1 of 4: hexokinase (EC 2.7.1.1); glucokinase (EC 2.7.1.2). Genes: HK2 (A0A3P8NHR2)
  D-glucose + ATP = D-glucose 6-phosphate + ADP + H(+) [RHEA:17825]
  a D-hexose + ATP = a D-hexose 6-phosphate + ADP + H(+) [RHEA:22740]
  D-fructose + ATP = D-fructose 6-phosphate + ADP + H(+) [RHEA:16125]
Step 1 of 4: hexokinase (EC 2.7.1.1); glucokinase (EC 2.7.1.2); mannokinase (EC 2.7.1.7). Genes: GCK (A0A3P8PBI0)
  D-glucose + ATP = D-glucose 6-phosphate + ADP + H(+) [RHEA:17825]
  a D-hexose + ATP = a D-hexose 6-phosphate + ADP + H(+) [RHEA:22740]
  D-fructose + ATP = D-fructose 6-phosphate + ADP + H(+) [RHEA:16125]
  D-mannose + ATP = D-mannose 6-phosphate + ADP + H(+) [RHEA:11028]
Step 2 of 4: glucose-6-phosphate isomerase (EC 5.3.1.9). Genes: pgi (A0A3P8QBR1), GPI (A0A3P8QQ06)
  alpha-D-glucose 6-phosphate = beta-D-fructose 6-phosphate [RHEA:11816]
Step 3 of 4: 6-phosphofructokinase (EC 2.7.1.11). Genes: ENSACLG00000000634.2 (A0A3P8N7X7), ENSACLG00000000901.2 (A0A3P8N931), ENSACLG00000002537.2 (A0A3P8NG37), ENSACLG00000012402.2 (A0A3P8PML5), ENSACLG00000016404.2 (A0A3P8Q442)
  beta-D-fructose 6-phosphate + ATP = beta-D-fructose 1,6-bisphosphate + ADP + H(+) [RHEA:16109]
Step 4 of 4: fructose-bisphosphate aldolase (EC 4.1.2.13). Genes: ENSACLG00000005703.2 (A0A3P8NUD4), ENSACLG00000009273.2 (A0A3P8P949), ENSACLG00000009346.2 (A0A3P8P9I8), ENSACLG00000021752.2 (A0A3P8QRI0)
  beta-D-fructose 1,6-bisphosphate = D-glyceraldehyde 3-phosphate + dihydroxyacetone phosphate [RHEA:14729]

Sub-pathway: D-glyceraldehyde 3-phosphate from glycerone phosphate
Step 1 of 1: triose-phosphate isomerase (EC 5.3.1.1); methylglyoxal synthase (EC 4.2.3.3). Genes: ENSACLG00000015501.2 (A0A3P8Q0L7), ENSACLG00000024702.2 (A0A3P8R3K7)
  D-glyceraldehyde 3-phosphate = dihydroxyacetone phosphate [RHEA:18585]
  dihydroxyacetone phosphate = methylglyoxal + phosphate [RHEA:17937]

Sub-pathway: pyruvate from D-glyceraldehyde 3-phosphate
Step 1 of 5: glyceraldehyde-3-phosphate dehydrogenase (phosphorylating) (EC 1.2.1.12); glyceraldehyde-3-phosphate dehydrogenase (NAD(P)(+)) (phosphorylating) (EC 1.2.1.59). Genes: GAPDHS (A0A3P8QR56)
  D-glyceraldehyde 3-phosphate + phosphate + NAD(+) = (2R)-3-phospho-glyceroyl phosphate + NADH + H(+) [RHEA:10300]
Step 1 of 5: glyceraldehyde-3-phosphate dehydrogenase (phosphorylating) (EC 1.2.1.12); glyceraldehyde-3-phosphate dehydrogenase (NAD(P)(+)) (phosphorylating) (EC 1.2.1.59). Genes: GAPDH (A0A3P8Q2M6)
  D-glyceraldehyde 3-phosphate + phosphate + NAD(+) = (2R)-3-phospho-glyceroyl phosphate + NADH + H(+) [RHEA:10300]
  S-nitroso-L-cysteinyl-[GAPDH] + L-cysteinyl-[protein] = L-cysteinyl-[GAPDH] + S-nitroso-L-cysteinyl-[protein] [RHEA:66684]
Step 2 of 5: phosphoglycerate kinase (EC 2.7.2.3). Genes: ENSACLG00000016012.2 (A0A3P8Q2M2)
  (2R)-3-phosphoglycerate + ATP = (2R)-3-phospho-glyceroyl phosphate + ADP [RHEA:14801]
Step 4 of 5: phosphopyruvate hydratase (EC 4.2.1.11). Genes: ENO3 (A0A3P8NTN3), ENO4 (A0A3P8NV41), ENSACLG00000026267.2 (A0A3P8RAK1)
  (2R)-2-phosphoglycerate = phosphoenolpyruvate + H2O [RHEA:10164]
Step 5 of 5: pyruvate kinase (EC 2.7.1.40). Genes: ENSACLG00000007109.2 (A0A3P8P098), ENSACLG00000016011.2 (A0A3P8Q3J0), PKLR (A0A3P8QN98)
  pyruvate + ATP = phosphoenolpyruvate + ADP + H(+) [RHEA:18157]

Not placed at a step:
Other members. Genes: ENO2 (A0A3P8Q0S8), ENSACLG00000018333.2 (A0A3P8QBQ6), ENSACLG00000024650.2 (A0A3P8R3H6)

Pathway: glycolysis (carbohydrate degradation) in Astatotilapia calliptera.
